Pantothenate and CoA biosynthesis - Oceanithermus profundus
KEGG pathway opr00770
Organism: Oceanithermus profundus (Prokaryotes > Bacteria > Deinococcota > Oceanithermus)
Derived from the reference map by orthology, which does not show that the pathway is active here.
Class: Metabolism > Metabolism of cofactors and vitamins

Pantothenate biosynthesis, valine/L-aspartate => pantothenate (module M00119, complete in this genome)
1) L-Valine <=> 3-Methyl-2-oxobutanoic acid. L-Valine + 2-Oxoglutarate <=> 3-Methyl-2-oxobutanoic acid + L-Glutamate (R01214, EC 2.6.1.42). Catalysed by branched-chain amino acid aminotransferase: Ocepr_1966.
2) 3-Methyl-2-oxobutanoic acid => 2-Dehydropantoate. 5,10-Methylenetetrahydrofolate + 3-Methyl-2-oxobutanoic acid + H2O <=> Tetrahydrofolate + 2-Dehydropantoate (R01226, EC 2.1.2.11). Catalysed by 3-methyl-2-oxobutanoate hydroxymethyltransferase: Ocepr_0677.
3) 2-Dehydropantoate <=> (R)-Pantoate. (R)-Pantoate + NADP+ <=> 2-Dehydropantoate + NADPH + H+ (R02472, EC 1.1.1.169). Catalysed by 2-dehydropantoate 2-reductase: Ocepr_0678.
4) New starting compound: L-Aspartate => beta-Alanine. L-Aspartate <=> beta-Alanine + CO2 (R00489, EC 4.1.1.11). Catalysed by aspartate 1-decarboxylase: Ocepr_1248.
5) (R)-Pantoate + beta-Alanine => Pantothenate. ATP + (R)-Pantoate + beta-Alanine <=> AMP + Diphosphate + Pantothenate (R02473, EC 6.3.2.1). Catalysed by pantoate--beta-alanine ligase: Ocepr_0452.

Coenzyme A biosynthesis, pantothenate => CoA (module M00120, complete in this genome)
1) Pantothenate => D-4'-Phosphopantothenate. ATP + Pantothenate <=> ADP + D-4'-Phosphopantothenate (R03018, EC 2.7.1.33). Catalysed by type III pantothenate kinase: Ocepr_1406.
2) D-4'-Phosphopantothenate => (R)-4'-Phosphopantothenoyl-L-cysteine. CTP + D-4'-Phosphopantothenate + L-Cysteine <=> CMP + Diphosphate + (R)-4'-Phosphopantothenoyl-L-cysteine (R04231, EC 6.3.2.5). Catalysed by phosphopantothenoylcysteine decarboxylase / phosphopantothenate---cysteine ligase: Ocepr_1490.
3) (R)-4'-Phosphopantothenoyl-L-cysteine => Pantetheine 4'-phosphate. (R)-4'-Phosphopantothenoyl-L-cysteine <=> Pantetheine 4'-phosphate + CO2 (R03269, EC 4.1.1.36). Catalysed by phosphopantothenoylcysteine decarboxylase / phosphopantothenate---cysteine ligase: Ocepr_1490.
4) Pantetheine 4'-phosphate <=> Dephospho-CoA. ATP + Pantetheine 4'-phosphate <=> Diphosphate + Dephospho-CoA (R03035, EC 2.7.7.3). Catalysed by pantetheine-phosphate adenylyltransferase: Ocepr_1251.
5) Dephospho-CoA => CoA. ATP + Dephospho-CoA <=> ADP + CoA (R00130, EC 2.7.1.24). Catalysed by dephospho-CoA kinase: Ocepr_1084.

Further reactions
  CoA + Apo-[acyl-carrier protein] => Acyl-carrier protein + Adenosine 3',5'-bisphosphate. CoA + Apo-[acyl-carrier protein] <=> Adenosine 3',5'-bisphosphate + Acyl-carrier protein (R01625, EC 2.7.8.7). Catalysed by holo-[acyl-carrier protein] synthase: Ocepr_1570.
  Pyruvate => (S)-2-Acetolactate. (S)-2-Acetolactate + CO2 <=> 2 Pyruvate (R00226, EC 2.2.1.6). Catalysed by acetolactate synthase I/II/III large subunit: Ocepr_0801; acetolactate synthase I/III small subunit: Ocepr_0802.
  (S)-2-Acetolactate => (R)-2,3-Dihydroxy-3-methylbutanoate. (R)-2,3-Dihydroxy-3-methylbutanoate + NADP+ <=> (S)-2-Acetolactate + NADPH + H+ (R04439, EC 1.1.1.86). Catalysed by ketol-acid reductoisomerase: Ocepr_0803.
  (R)-2,3-Dihydroxy-3-methylbutanoate => 3-Methyl-2-oxobutanoic acid. (R)-2,3-Dihydroxy-3-methylbutanoate <=> 3-Methyl-2-oxobutanoic acid + H2O (R04441, EC 4.2.1.9). Catalysed by dihydroxy-acid dehydratase: Ocepr_0795.
  Pantetheine => Pantetheine 4'-phosphate. ATP + Pantetheine <=> ADP + Pantetheine 4'-phosphate (R02971, EC 2.7.1.33). Catalysed by type III pantothenate kinase: Ocepr_1406.
  N-((R)-Pantothenoyl)-L-cysteine => (R)-4'-Phosphopantothenoyl-L-cysteine. ATP + N-((R)-Pantothenoyl)-L-cysteine <=> ADP + (R)-4'-Phosphopantothenoyl-L-cysteine (R04391, EC 2.7.1.33). Catalysed by type III pantothenate kinase: Ocepr_1406.

Modules complete in this genome
  Valine/isoleucine biosynthesis, pyruvate => valine / 2-oxobutanoate => isoleucine (M00019)
  Pantothenate biosynthesis, valine/L-aspartate => pantothenate (M00119)
  Coenzyme A biosynthesis, pantothenate => CoA (M00120)
